Pyrimidine degradation in Novibacillus thermophilus SG-1

Genome GCF_002005165.1 (Bacilli); 7 of 7 orthologous groups present.

- SsuD, Pyrimidine monooxygenase RutA (COG2141; EC 1.14.99.46): B0W44_RS09710 (WP_077719864.1, 334 aa), B0W44_RS10095 (WP_077719930.1, 346 aa), B0W44_RS12120 (WP_077720260.1, 466 aa), B0W44_RS14080 (WP_077720577.1, 360 aa), B0W44_RS15350 (WP_077720793.1, 457 aa), B0W44_RS15970 (WP_077720879.1, 357 aa)
- PncA, Ureidoacrylate amidohydrolase (COG1335; EC 3.5.1.110): B0W44_RS02270 (WP_169835373.1, 180 aa)
- RidA, Enamine deaminase RidA (COG0251; EC 3.5.99.10): B0W44_RS00255 (WP_077718275.1, 124 aa), B0W44_RS02380 (WP_077718609.1, 154 aa), B0W44_RS03725 (WP_077718832.1, 155 aa)
- NfnB, Malonic semialdehyde reductase (COG0778; EC 1.1.1.298): B0W44_RS11945 (WP_077720235.1, 206 aa)
- YdfG, 3-hydroxy acid dehydrogenase (COG4221; 1.1.1.298;EC 1.1.1.381): B0W44_RS08750 (WP_169835502.1, 228 aa), B0W44_RS12660 (WP_169835563.1, 241 aa), B0W44_RS13605 (WP_077720499.1, 236 aa)
- RutF, NADH-flavin reductase (COG1853; EC 1.5.1.42): B0W44_RS04785 (WP_077719011.1, 159 aa)
- UraA, Xanthine/uracil permease (COG2233): B0W44_RS06790 (WP_077719401.1, 457 aa)
